A KEGG organism pathway
Organism: Alteromonas marina (Prokaryotes > Bacteria > other Gammaproteobacteria > Alteromonas)
The steps and any description are KEGG's general ones. This genome's genes are matched to them by orthology.
Only part of this genome's gene assignments is listed here.

[Reactions]
* 5-Carboxy-2-pentenoyl-CoA => (3S)-3-Hydroxyadipyl-CoA. 5-Carboxy-2-pentenoyl-CoA + H2O <=> (3S)-3-Hydroxyadipyl-CoA (R06942, EC 4.2.1.17). Catalysed by 3-hydroxyacyl-CoA dehydrogenase / enoyl-CoA hydratase / 3-hydroxybutyryl-CoA epimerase: fadJ (ACI7YQ_05920); 3-hydroxyacyl-CoA dehydrogenase / enoyl-CoA hydratase / 3-hydroxybutyryl-CoA epimerase / enoyl-CoA isomerase: fadB (ACI7YQ_02550).
* (3S)-3-Hydroxyadipyl-CoA => 3-Oxoadipyl-CoA. (3S)-3-Hydroxyadipyl-CoA + NAD+ <=> 3-Oxoadipyl-CoA + NADH + H+ (R06941, EC 1.1.1.35). Catalysed by 3-hydroxyacyl-CoA dehydrogenase / enoyl-CoA hydratase / 3-hydroxybutyryl-CoA epimerase: fadJ; 3-hydroxyacyl-CoA dehydrogenase / enoyl-CoA hydratase / 3-hydroxybutyryl-CoA epimerase / enoyl-CoA isomerase: fadB.

The pathway described above: Caprolactam degradation - Alteromonas marina
KEGG pathway amab00930
Class: Metabolism > Xenobiotics biodegradation and metabolism
